AGORA2 Bacillus paralicheniformis ATCC 9945a: Nucleotide salvage pathway
Organism: Bacillus paralicheniformis ATCC 9945a
4 reactions and 4 genes.

1. Adenine Phosphoribosyltransferase, EC 2.4.2.7, 2.4.2.8
   Adenine + 5-Phospho-alpha-D-ribose 1-diphosphate => AMP + Diphosphate  (cytosol)
   Genes: BALI_RS14605
   Rhea 16612; KEGG R00190; MetaNetX MNXR95482

2. Guanine Phosphoribosyltransferase, EC 2.4.2.22, 2.4.2.7, 2.4.2.8
   Guanine + 5-Phospho-alpha-D-ribose 1-diphosphate => GMP + Diphosphate  (cytosol)
   Genes: BALI_RS00420
   Rhea 25427; KEGG R01229; MetaNetX MNXR100409

3. Hypoxanthine Phosphoribosyltransferase (Hypoxanthine), EC 2.4.2.8
   Hypoxanthine + 5-Phospho-alpha-D-ribose 1-diphosphate => IMP + Diphosphate  (cytosol)
   Genes: BALI_RS00420
   Rhea 17976; KEGG R01132; MetaNetX MNXR100752

4. uracil phosphoribosyltransferase, EC 2.4.2.9
   5-Phospho-alpha-D-ribose 1-diphosphate + uracil => Diphosphate + UMP  (cytosol)
   Genes: BALI_RS08795 and (BALI_RS19445 or BALI_RS08795)
   KEGG R00966; MetaNetX MNXR105142

Genes: BALI_RS14605, BALI_RS00420, BALI_RS08795, BALI_RS19445